Pathway: Porphyrin metabolism - Rhodovastum atsumiense
KEGG pathway rap00860
Organism: Rhodovastum atsumiense (Prokaryotes > Bacteria > Alphaproteobacteria > Rhodovastum)
Genes are placed on KEGG's reference pathway by orthology. The organism may not use every step.
Class: Metabolism > Metabolism of cofactors and vitamins

Porphyrins are a group of chemical compounds with the backbone ring structure consisting of four linked pyrrole units. Metal complexes of porphyrins, as well as those of corrinoids with the one-carbon shorter ring structure, play important biological roles. They include iron-containing heme, magnesium-containing chlorophyll, nickel-containing coenzyme F430 and cobalt-containing cobamide (such as vitamin B12 coenzyme) as shown in this map.

[Cobalamin biosynthesis, cobyrinate a,c-diamide => cobalamin (module M00122, complete in this genome)]
1) Cob(II)yrinate a,c diamide => Adenosyl cobyrinate a,c diamide. 2 ATP + 2 Cob(II)yrinate a,c diamide + [Reduced NADPH---hemoprotein reductase] <=> 2 Triphosphate + 2 Adenosyl cobyrinate a,c diamide + [Oxidized NADPH---hemoprotein reductase] (R12184, EC 2.5.1.17). Catalysed by cob(I)alamin adenosyltransferase: cobO (RHOA_5248), cobO (RHOA_6089); cob(I)alamin adenosyltransferase: cobO (RHOA_2492).
2) Adenosyl cobyrinate a,c diamide => Adenosyl cobyrinate hexaamide. Adenosyl cobyrinate a,c diamide + 4 L-Glutamine + 4 ATP + 4 H2O <=> Adenosyl cobyrinate hexaamide + 4 L-Glutamate + 4 Orthophosphate + 4 ADP (R05225, EC 6.3.5.10). Catalysed by adenosylcobyric acid synthase: cobQ (RHOA_2163), cobQ (RHOA_5251).
3) Adenosyl cobyrinate hexaamide => Adenosyl cobinamide. ATP + Adenosyl cobyrinate hexaamide + (R)-1-Aminopropan-2-ol <=> ADP + Orthophosphate + Adenosyl cobinamide (R07302, EC 6.3.1.10). Catalysed by adenosylcobinamide-phosphate synthase: cobD (RHOA_2501).
4) Adenosyl cobinamide => Adenosyl cobinamide phosphate. Adenosyl cobinamide + ATP <=> Adenosyl cobinamide phosphate + ADP (R05221, EC 2.7.1.156). Catalysed by adenosylcobinamide kinase / adenosylcobinamide-phosphate guanylyltransferase: RHOA_2494. Alternatively: Adenosyl cobinamide + GTP <=> Adenosyl cobinamide phosphate + GDP (R06558, EC 2.7.1.156). Catalysed by adenosylcobinamide kinase / adenosylcobinamide-phosphate guanylyltransferase: RHOA_2494.
Alternative to steps 3-4: Adenosyl cobyrinate hexaamide => Adenosyl cobinamide phosphate. Adenosyl cobyrinate hexaamide + D-1-Aminopropan-2-ol O-phosphate + ATP <=> Adenosyl cobinamide phosphate + ADP + Orthophosphate (R06529, EC 6.3.1.10). Catalysed by adenosylcobinamide-phosphate synthase: cobD.
5) Adenosyl cobinamide phosphate => Adenosine-GDP-cobinamide. Adenosyl cobinamide phosphate + GTP <=> Adenosine-GDP-cobinamide + Diphosphate (R05222, EC 2.7.7.62). Catalysed by adenosylcobinamide kinase / adenosylcobinamide-phosphate guanylyltransferase: RHOA_2494.
6) New starting compound: Dimethylbenzimidazole => N1-(5-Phospho-alpha-D-ribosyl)-5,6-dimethylbenzimidazole. Nicotinate D-ribonucleotide + Dimethylbenzimidazole <=> Nicotinate + N1-(5-Phospho-alpha-D-ribosyl)-5,6-dimethylbenzimidazole + H+ (R04148, EC 2.4.2.21). Catalysed by nicotinate-nucleotide--dimethylbenzimidazole phosphoribosyltransferase: cobT (RHOA_2162), cobT (RHOA_5250).
7) N1-(5-Phospho-alpha-D-ribosyl)-5,6-dimethylbenzimidazole => alpha-Ribazole. N1-(5-Phospho-alpha-D-ribosyl)-5,6-dimethylbenzimidazole + H2O <=> alpha-Ribazole + Orthophosphate (R04594, EC 3.1.3.73). Catalysed by alpha-ribazole phosphatase: RHOA_2160.
8) Adenosine-GDP-cobinamide + alpha-Ribazole => Cobamide coenzyme. Cobamide coenzyme + GMP <=> Adenosine-GDP-cobinamide + alpha-Ribazole (R05223, EC 2.7.8.26). Catalysed by adenosylcobinamide-GDP ribazoletransferase: cobS (RHOA_2161), cobS (RHOA_5249).

[Cobalamin biosynthesis, aerobic, uroporphyrinogen III => precorrin 2 => cobyrinate a,c-diamide (module M00925, partly present)]
1) Uroporphyrinogen III => Precorrin 2. 2 S-Adenosyl-L-methionine + Uroporphyrinogen III <=> 2 S-Adenosyl-L-homocysteine + Precorrin 2 (R03194, EC 2.1.1.107). Catalysed by uroporphyrin-III C-methyltransferase: RHOA_2493, cobA (RHOA_5509), cobA (RHOA_6206).
2) Precorrin 2 => Precorrin 3A. S-Adenosyl-L-methionine + Precorrin 2 <=> S-Adenosyl-L-homocysteine + Precorrin 3A + H+ (R03948, EC 2.1.1.130). Catalysed by precorrin-2/cobalt-factor-2 C20-methyltransferase: cobI (RHOA_2487).
3) Precorrin 3A => Precorrin 3B. Reaction R05217. No gene is listed for this step.
4) Precorrin 3B => Precorrin 4. S-Adenosyl-L-methionine + Precorrin 3B <=> S-Adenosyl-L-homocysteine + Precorrin 4 (R05180, EC 2.1.1.131). Catalysed by precorrin-3B C17-methyltransferase / cobalt-factor III methyltransferase: cobJ (RHOA_2521).
5) Precorrin 4 => Precorrin 5. S-Adenosyl-L-methionine + Precorrin 4 <=> S-Adenosyl-L-homocysteine + Precorrin 5 (R05181, EC 2.1.1.133). Catalysed by precorrin-4/cobalt-precorrin-4 C11-methyltransferase: cobM (RHOA_2488).
6) Precorrin 5 => Precorrin 6X. Precorrin 6X + Acetate + S-Adenosyl-L-homocysteine <=> Precorrin 5 + S-Adenosyl-L-methionine + H2O (R05219, EC 2.1.1.152). Catalysed by precorrin-6A synthase: cobF (RHOA_2451).
7) Precorrin 6X => Precorrin 6Y. Precorrin 6Y + NADP+ <=> Precorrin 6X + NADPH + H+ (R05150, EC 1.3.1.54). Catalysed by precorrin-6A/cobalt-precorrin-6A reductase: cobK (RHOA_2504).
8) Precorrin 6Y => Precorrin 8X. 2 S-Adenosyl-L-methionine + Precorrin 6Y <=> 2 S-Adenosyl-L-homocysteine + Precorrin 8X + CO2 (R05149, EC 2.1.1.132). Catalysed by precorrin-6B C5,15-methyltransferase / cobalt-precorrin-6B C5,C15-methyltransferase: cobL (RHOA_2523).
9) Precorrin 8X <=> Hydrogenobyrinate (R05177, EC 5.4.99.61). Catalysed by precorrin-8X/cobalt-precorrin-8 methylmutase: cobH (RHOA_2522).
10) Hydrogenobyrinate => Hydrogenobyrinate a,c diamide. Hydrogenobyrinate + 2 L-Glutamine + 2 ATP + 2 H2O <=> Hydrogenobyrinate a,c diamide + 2 Orthophosphate + 2 L-Glutamate + 2 ADP (R05224, EC 6.3.5.9). Catalysed by cobyrinic acid a,c-diamide synthase: cbiA (RHOA_2499).
11) Hydrogenobyrinate a,c diamide => Cob(II)yrinate a,c diamide. Hydrogenobyrinate a,c diamide + Cobalt ion + ATP + H2O <=> Cob(II)yrinate a,c diamide + Orthophosphate + ADP + H+ (R05227, EC 6.6.1.2). Catalysed by cobaltochelatase CobN: cobN (RHOA_2489); cobaltochelatase CobS: cobS (RHOA_4921); cobaltochelatase CobT: cobT (RHOA_4922).

[Cobalamin biosynthesis, anaerobic, uroporphyrinogen III => sirohydrochlorin => cobyrinate a,c-diamide (module M00924, partly present)]
1) Uroporphyrinogen III => Precorrin 2. Reaction R03194 (RHOA_2493, cobA), as in step 1 of module M00925.
2) Precorrin 2 => Sirohydrochlorin. Precorrin 2 + NAD+ <=> Sirohydrochlorin + NADH + H+ (R03947, EC 1.3.1.76). Catalysed by precorrin-2 dehydrogenase: RHOA_5511.
3) Sirohydrochlorin => Cobalt-sirohydrochlorin. Reaction R05807. No gene is listed for this step.
4) Cobalt-sirohydrochlorin => Cobalt-factor III. Cobalt-sirohydrochlorin + S-Adenosyl-L-methionine <=> Cobalt-factor III + S-Adenosyl-L-homocysteine (R05808, EC 2.1.1.151). Catalysed by precorrin-2/cobalt-factor-2 C20-methyltransferase: cobI.
5) Cobalt-factor III => Cobalt-precorrin 4. S-Adenosyl-L-methionine + Cobalt-factor III + Reduced acceptor <=> S-Adenosyl-L-homocysteine + Cobalt-precorrin 4 + Acceptor (R11580, EC 2.1.1.272). Catalysed by precorrin-3B C17-methyltransferase / cobalt-factor III methyltransferase: cobJ.
6) Cobalt-precorrin 4 => Cobalt-precorrin 5A. Cobalt-precorrin 4 + S-Adenosyl-L-methionine <=> Cobalt-precorrin 5A + S-Adenosyl-L-homocysteine (R05810, EC 2.1.1.271). Catalysed by precorrin-4/cobalt-precorrin-4 C11-methyltransferase: cobM.
7) Cobalt-precorrin 5A => Cobalt-precorrin 5B. Reaction R07772. No gene is listed for this step.
8) Cobalt-precorrin 5B => Cobalt-precorrin 6. Reaction R07773. No gene is listed for this step.
9) Cobalt-precorrin 6 => Cobalt-dihydro-precorrin 6. Cobalt-precorrin 6 + NADH + H+ <=> Cobalt-dihydro-precorrin 6 + NAD+ (R05812, EC 1.3.1.106). Catalysed by precorrin-6A/cobalt-precorrin-6A reductase: cobK.
10) Cobalt-dihydro-precorrin 6 => Cobalt-precorrin 7. Cobalt-dihydro-precorrin 6 + S-Adenosyl-L-methionine <=> Cobalt-precorrin 7 + S-Adenosyl-L-homocysteine + CO2 (R07774, EC 2.1.1.196). Catalysed by precorrin-6B C5,15-methyltransferase / cobalt-precorrin-6B C5,C15-methyltransferase: cobL.
11) Cobalt-precorrin 7 => Cobalt-precorrin 8. Cobalt-precorrin 7 + S-Adenosyl-L-methionine <=> Cobalt-precorrin 8 + S-Adenosyl-L-homocysteine (R07775, EC 2.1.1.289). Catalysed by precorrin-6B C5,15-methyltransferase / cobalt-precorrin-6B C5,C15-methyltransferase: cobL.
12) Cobalt-precorrin 8 <=> Cobyrinate (R05814, EC 5.4.99.60). Catalysed by precorrin-8X/cobalt-precorrin-8 methylmutase: cobH.
13) Cobyrinate => Cob(II)yrinate a,c diamide. Cobyrinate + 2 L-Glutamine + 2 ATP + 2 H2O <=> Cob(II)yrinate a,c diamide + 2 L-Glutamate + 2 ADP + 2 Orthophosphate (R05815, EC 6.3.5.11). Catalysed by cobyrinic acid a,c-diamide synthase: cbiA.

[Heme biosynthesis, plants and bacteria, glutamate => heme (module M00121, partly present)]
1) L-Glutamate => L-Glutamyl-tRNA(Glu). tRNA(Glu) + L-Glutamate + ATP <=> L-Glutamyl-tRNA(Glu) + Diphosphate + AMP (R05578, EC 6.1.1.17). Catalysed by glutamyl-tRNA synthetase: gltX (RHOA_1209), gltX (RHOA_6086).
2) L-Glutamyl-tRNA(Glu) => (S)-4-Amino-5-oxopentanoate. Reaction R04109. No gene is listed for this step.
3) (S)-4-Amino-5-oxopentanoate => 5-Aminolevulinate. 5-Aminolevulinate <=> (S)-4-Amino-5-oxopentanoate (R02272, EC 5.4.3.8). Catalysed by glutamate-1-semialdehyde 2,1-aminomutase: RHOA_0395.
4) 5-Aminolevulinate => Porphobilinogen. 2 5-Aminolevulinate <=> Porphobilinogen + 2 H2O (R00036, EC 4.2.1.24). Catalysed by porphobilinogen synthase: hemB (RHOA_0683).
5) Porphobilinogen => Hydroxymethylbilane. 4 Porphobilinogen + H2O <=> Hydroxymethylbilane + 4 Ammonia (R00084, EC 2.5.1.61). Catalysed by hydroxymethylbilane synthase: hemC (RHOA_2076).
6) Hydroxymethylbilane => Uroporphyrinogen III. Reaction R03165. No gene is listed for this step.
7) Uroporphyrinogen III => Coproporphyrinogen III. Uroporphyrinogen III <=> Coproporphyrinogen III + 4 CO2 (R03197, EC 4.1.1.37). Catalysed by uroporphyrinogen decarboxylase: hemE (RHOA_2232), RHOA_3782.
8) Coproporphyrinogen III => Protoporphyrinogen IX. Coproporphyrinogen III + Oxygen <=> Protoporphyrinogen IX + 2 CO2 + 2 H2O (R03220, EC 1.3.3.3). Catalysed by coproporphyrinogen III oxidase: hemF (RHOA_0800). Alternatively: Coproporphyrinogen III + 2 S-Adenosyl-L-methionine <=> Protoporphyrinogen IX + 2 CO2 + 2 L-Methionine + 2 5'-Deoxyadenosine (R06895, EC 1.3.98.3). Catalysed by oxygen-independent coproporphyrinogen III oxidase: hemN (RHOA_5628).
9) Protoporphyrinogen IX => Protoporphyrin. Protoporphyrinogen IX + 3 Acceptor <=> Protoporphyrin + 3 Reduced acceptor (R12605, EC 1.3.99.-). Catalysed by protoporphyrinogen IX oxidase: RHOA_2235.
10) Protoporphyrin => Heme. Protoporphyrin + Fe2+ <=> Heme + 2 H+ (R00310, EC 4.98.1.1). Catalysed by protoporphyrin/coproporphyrin ferrochelatase: hemH (RHOA_1318), hemH (RHOA_2233).

[Further reactions]
Coproporphyrin III => Fe-coproporphyrin III. Fe-coproporphyrin III + 2 H+ <=> Coproporphyrin III + Fe2+ (R11329, EC 4.99.1.9). Catalysed by protoporphyrin/coproporphyrin ferrochelatase: hemH.
Glycine => 5-Aminolevulinate. Succinyl-CoA + Glycine <=> 5-Aminolevulinate + CoA + CO2 (R00830, EC 2.3.1.37). Catalysed by 5-aminolevulinate synthase: hemA (RHOA_2410).
Cob(I)yrinate a,c diamide => Adenosyl cobyrinate a,c diamide. Cob(I)yrinate a,c diamide + ATP <=> Adenosyl cobyrinate a,c diamide + Triphosphate (R05220, EC 2.5.1.17). Catalysed by cob(I)alamin adenosyltransferase: cobO; cob(I)alamin adenosyltransferase: cobO.
Uroporphyrinogen I => Coproporphyrinogen I. Uroporphyrinogen I <=> Coproporphyrinogen I + 4 CO2 (R04972, EC 4.1.1.37). Catalysed by uroporphyrinogen decarboxylase: hemE, RHOA_3782.
Protoporphyrin => Magnesium protoporphyrin. ATP + Protoporphyrin + Magnesium cation + H2O <=> ADP + Orthophosphate + Magnesium protoporphyrin + 2 H+ (R03877, EC 6.6.1.1). Catalysed by magnesium chelatase subunit H: bchH (RHOA_2400); magnesium chelatase subunit D: bchD (RHOA_2414); magnesium chelatase subunit I: bchI (RHOA_2413).
Magnesium protoporphyrin => Magnesium protoporphyrin monomethyl ester. S-Adenosyl-L-methionine + Magnesium protoporphyrin <=> S-Adenosyl-L-homocysteine + Magnesium protoporphyrin monomethyl ester (R04237, EC 2.1.1.11). Catalysed by magnesium-protoporphyrin O-methyltransferase: bchM (RHOA_2402).
Magnesium protoporphyrin monomethyl ester => 13(1)-Hydroxy-magnesium-protoporphyrin IX 13-monomethyl ester. Magnesium protoporphyrin monomethyl ester + NADPH + H+ + Oxygen <=> 13(1)-Hydroxy-magnesium-protoporphyrin IX 13-monomethyl ester + NADP+ + H2O (R06265, EC 1.14.13.81). Catalysed by magnesium-protoporphyrin IX monomethyl ester (oxidative) cyclase: acsF (RHOA_2408).
13(1)-Hydroxy-magnesium-protoporphyrin IX 13-monomethyl ester => 13(1)-Oxo-magnesium-protoporphyrin IX 13-monomethyl ester. 13(1)-Hydroxy-magnesium-protoporphyrin IX 13-monomethyl ester + NADPH + H+ + Oxygen <=> 13(1)-Oxo-magnesium-protoporphyrin IX 13-monomethyl ester + NADP+ + 2 H2O (R06266, EC 1.14.13.81). Catalysed by magnesium-protoporphyrin IX monomethyl ester (oxidative) cyclase: acsF.
13(1)-Oxo-magnesium-protoporphyrin IX 13-monomethyl ester => Divinylprotochlorophyllide. 13(1)-Oxo-magnesium-protoporphyrin IX 13-monomethyl ester + NADPH + H+ + Oxygen <=> Divinylprotochlorophyllide + NADP+ + 2 H2O (R06267, EC 1.14.13.81). Catalysed by magnesium-protoporphyrin IX monomethyl ester (oxidative) cyclase: acsF.
Divinylprotochlorophyllide => Protochlorophyllide. Divinylprotochlorophyllide + 2 H+ <=> Protochlorophyllide (R06271). Catalysed by divinyl protochlorophyllide a 8-vinyl-reductase: bchJ (RHOA_2421).
Chlorophyllide => Chlorophyll a. Chlorophyllide + Phytyl diphosphate <=> Chlorophyll a + Diphosphate (R06284, EC 2.5.1.62). Catalysed by chlorophyll/bacteriochlorophyll a synthase: bchG (RHOA_2394).
Chlorophyllide => 3-Vinylbacteriochlorophyllide a. Chlorophyllide + 2 Reduced ferredoxin + ATP + H2O + 2 H+ <=> 3-Vinylbacteriochlorophyllide a + 2 Oxidized ferredoxin + ADP + Orthophosphate (R09053, EC 1.3.7.15). Catalysed by 3,8-divinyl chlorophyllide a/chlorophyllide a reductase subunit X: bchX (RHOA_2428); 3,8-divinyl chlorophyllide a/chlorophyllide a reductase subunit Y: bchY (RHOA_2429); 3,8-divinyl chlorophyllide a/chlorophyllide a reductase subunit Z: bchZ (RHOA_2430).
3-Vinylbacteriochlorophyllide a => 3-Hydroxyethylbacteriochlorophyllide a. 3-Vinylbacteriochlorophyllide a + H2O <=> 3-Hydroxyethylbacteriochlorophyllide a (R09054, EC 4.2.1.165). Catalysed by 3-vinyl bacteriochlorophyllide hydratase: RHOA_2397.
3-Hydroxyethylbacteriochlorophyllide a => Bacteriochlorophyllide a. 3-Hydroxyethylbacteriochlorophyllide a + NAD+ <=> Bacteriochlorophyllide a + NADH + H+ (R09055, EC 1.1.1.396). Catalysed by bacteriochlorophyllide a dehydrogenase: bchC (RHOA_2427).
Bacteriochlorophyllide b => Geranylgeranyl bacteriochlorophyllide b. Bacteriochlorophyllide b + Geranylgeranyl diphosphate <=> Geranylgeranyl bacteriochlorophyllide b + Diphosphate (R11517, EC 2.5.1.133). Catalysed by chlorophyll/bacteriochlorophyll a synthase: bchG.
Geranylgeranyl bacteriochlorophyllide b => Bacteriochlorophyll b. Geranylgeranyl bacteriochlorophyllide b + 3 NADPH + 3 H+ <=> Bacteriochlorophyll b + 3 NADP+ (R11518, EC 1.3.1.111). Catalysed by geranylgeranyl diphosphate/geranylgeranyl-bacteriochlorophyllide a reductase: bchP (RHOA_2392).
Bacteriochlorophyllide a => Geranylgeranyl bacteriochlorophyllide a. Geranylgeranyl diphosphate + Bacteriochlorophyllide a <=> Geranylgeranyl bacteriochlorophyllide a + Diphosphate (R11514, EC 2.5.1.133). Catalysed by chlorophyll/bacteriochlorophyll a synthase: bchG.
Geranylgeranyl bacteriochlorophyllide a => Bacteriochlorophyll a. Bacteriochlorophyll a + 3 NADP+ <=> Geranylgeranyl bacteriochlorophyllide a + 3 NADPH + 3 H+ (R11226, EC 1.3.1.111). Catalysed by geranylgeranyl diphosphate/geranylgeranyl-bacteriochlorophyllide a reductase: bchP.
Chlorophyllide => 3-Hydroxyethylchlorophyllide a. Chlorophyllide + H2O <=> 3-Hydroxyethylchlorophyllide a (R09059, EC 4.2.1.165). Catalysed by 3-vinyl bacteriochlorophyllide hydratase: RHOA_2397.
3-Hydroxyethylchlorophyllide a => 3-Hydroxyethylbacteriochlorophyllide a. 3-Hydroxyethylchlorophyllide a + 2 Reduced ferredoxin + ATP + H2O + 2 H+ <=> 3-Hydroxyethylbacteriochlorophyllide a + 2 Oxidized ferredoxin + ADP + Orthophosphate (R09060, EC 1.3.7.15). Catalysed by 3,8-divinyl chlorophyllide a/chlorophyllide a reductase subunit X: bchX; 3,8-divinyl chlorophyllide a/chlorophyllide a reductase subunit Y: bchY; 3,8-divinyl chlorophyllide a/chlorophyllide a reductase subunit Z: bchZ.
Chlorophyllide b => Chlorophyll b. Chlorophyllide b + Phytyl diphosphate <=> Chlorophyll b + Diphosphate (R09067, EC 2.5.1.62). Catalysed by chlorophyll/bacteriochlorophyll a synthase: bchG.
Protochlorophyllide => Chlorophyllide. Chlorophyllide + Oxidized ferredoxin + 2 ADP + 2 Orthophosphate <=> Protochlorophyllide + Reduced ferredoxin + 2 ATP + 2 H2O (R06282, EC 1.3.7.7). Catalysed by light-independent protochlorophyllide reductase subunit L: bchL (RHOA_2401); light-independent protochlorophyllide reductase subunit N: bchN (RHOA_2398); light-independent protochlorophyllide reductase subunit B: bchB (RHOA_2399).
13(1)-Oxo-magnesium-protoporphyrin IX 13-monomethyl ester => Divinylprotochlorophyllide. 13(1)-Oxo-magnesium-protoporphyrin IX 13-monomethyl ester + S-Adenosyl-L-methionine <=> Divinylprotochlorophyllide + 5'-Deoxyadenosine + L-Methionine (R06270, EC 1.21.98.3). Catalysed by anaerobic magnesium-protoporphyrin IX monomethyl ester cyclase: bchE (RHOA_5253), bchE (RHOA_2420).
13(1)-Hydroxy-magnesium-protoporphyrin IX 13-monomethyl ester => 13(1)-Oxo-magnesium-protoporphyrin IX 13-monomethyl ester. 13(1)-Hydroxy-magnesium-protoporphyrin IX 13-monomethyl ester + S-Adenosyl-L-methionine <=> 13(1)-Oxo-magnesium-protoporphyrin IX 13-monomethyl ester + 5'-Deoxyadenosine + L-Methionine (R06269, EC 1.21.98.3). Catalysed by anaerobic magnesium-protoporphyrin IX monomethyl ester cyclase: bchE.
Magnesium protoporphyrin monomethyl ester => 13(1)-Hydroxy-magnesium-protoporphyrin IX 13-monomethyl ester. Magnesium protoporphyrin monomethyl ester + S-Adenosyl-L-methionine + H2O <=> 13(1)-Hydroxy-magnesium-protoporphyrin IX 13-monomethyl ester + 5'-Deoxyadenosine + L-Methionine (R06268, EC 1.21.98.3). Catalysed by anaerobic magnesium-protoporphyrin IX monomethyl ester cyclase: bchE.
Fe2+ => Fe3+. Oxygen + 4 Fe2+ + 4 H+ <=> 4 Fe3+ + 2 H2O (R00078, EC 1.16.3.1). Catalysed by bacterioferritin: bfr (RHOA_3015).
Heme => Heme O. Heme + H2O + trans,trans-Farnesyl diphosphate <=> Heme O + Diphosphate (R07411, EC 2.5.1.141). Catalysed by heme o synthase: ctaB (RHOA_2037).
Heme O => Heme A. Heme O + H2O + 2 Acceptor <=> Heme A + 2 Reduced acceptor (R07412, EC 1.17.99.9). Catalysed by heme a synthase: ctaA (RHOA_5460).
Heme => Biliverdin-IX-delta + Fe2+. Heme + 3 Reduced acceptor + 3 Oxygen <=> Biliverdin-IX-delta + CO + Fe2+ + 3 Acceptor + 3 H2O (R11816, EC 1.14.99.58). Catalysed by heme oxygenase (biliverdin-IX-beta and delta-forming): RHOA_2303.
Heme => Biliverdin-IX-beta + Fe2+. Heme + 3 Reduced acceptor + 3 Oxygen <=> Biliverdin-IX-beta + CO + Fe2+ + 3 Acceptor + 3 H2O (R11817, EC 1.14.99.58). Catalysed by heme oxygenase (biliverdin-IX-beta and delta-forming): RHOA_2303.
Cob(I)alamin => Cobamide coenzyme. ATP + Cob(I)alamin <=> Triphosphate + Cobamide coenzyme (R01492, EC 2.5.1.17). Catalysed by cob(I)alamin adenosyltransferase: cobO; cob(I)alamin adenosyltransferase: cobO.
Cobinamide => Adenosyl cobinamide. ATP + Cobinamide <=> Triphosphate + Adenosyl cobinamide (R07268, EC 2.5.1.17). Catalysed by cob(I)alamin adenosyltransferase: cobO; cob(I)alamin adenosyltransferase: cobO.

[Compounds on the reference map, across all species]
L-Glutamate; Heme; Glycine; L-Threonine; Cobamide coenzyme; 5-Aminolevulinate; Bilirubin; Biliverdin; Cytochrome c; Cob(II)alamin; Siroheme; Cob(I)alamin; Porphobilinogen; Aquacob(III)alamin; Hydroxymethylbilane; Uroporphyrinogen III; Protoporphyrinogen IX; Hemoglobin; Chlorophyllide; Protoporphyrin; Precorrin 2; Uroporphyrin III; 4,5-Dioxopentanoate; Cyanocobalamin; Protochlorophyllide; L-Glutamyl-tRNA(Glu); Transferrin[Fe(II)]2; Dimethylbenzimidazole; Transferrin[Fe(III)]2; (R)-1-Aminopropan-2-ol; Coproporphyrinogen III; Aminoimidazole ribotide; Magnesium protoporphyrin; (S)-4-Amino-5-oxopentanoate; D-1-Aminopropan-2-ol O-phosphate; Magnesium protoporphyrin monomethyl ester; N1-(5-Phospho-alpha-D-ribosyl)-5,6-dimethylbenzimidazole; Chlorophyll a; Chlorophyll b; Uroporphyrinogen I; Uroporphyrin I; Coproporphyrinogen I; Coproporphyrin I; Coproporphyrin III; Precorrin 3A; Cobyrinate; Cobinamide; alpha-Ribazole; Coenzyme F430; Sirohydrochlorin; Apoferritin; Apotransferrin; Oxyhemoglobin; Myoglobin; Cytochrome a; Catalase; Peroxidase; (3Z)-Phycocyanobilin; Bilirubin beta-diglucuronide; L-Urobilinogen; I-Urobilinogen; D-Urobilinogen; L-Urobilin; Urobilin; D-Urobilin; Pheophytin a; Bacteriopheophytin; (3Z)-Phycoerythrobilin; (3Z)-Phytochromobilin; Precorrin 6Y; Precorrin 6X; Hydrogenobyrinate; Precorrin 3B; Precorrin 4; Precorrin 8X; Precorrin 5; Hydrogenobyrinate a,c diamide; Cob(II)yrinate a,c diamide; Cob(I)yrinate a,c diamide; Adenosyl cobyrinate a,c diamide; Adenosyl cobyrinate hexaamide; Adenosyl cobinamide; Adenosyl cobinamide phosphate; Adenosine-GDP-cobinamide; Bacteriochlorophyll a; Bacteriochlorophyll b; Cobalt-sirohydrochlorin; Cobalt-precorrin 4; Cobalt-precorrin 6; Cobalt-dihydro-precorrin 6; Cobalt-precorrin 8; 15,16-Dihydrobiliverdin; 13(1)-Hydroxy-magnesium-protoporphyrin IX 13-monomethyl ester; 13(1)-Oxo-magnesium-protoporphyrin IX 13-monomethyl ester; Divinylprotochlorophyllide; Divinyl chlorophyllide a; Divinylchlorophyll a; Zn-Bacteriochlorophyll a; L-Threonine O-3-phosphate; Fe2+; Fe3+; Heme A; Heme O; Cobalt-precorrin 5A; Cobalt-precorrin 5B; Cobalt-precorrin 7; 7(1)-Hydroxychlorophyllide a; Chlorophyllide b; Cobalt-factor III; Pheophorbide a; Red chlorophyll catabolite; Pyropheophorbide a; Primary fluorescent chlorophyll catabolite; 7(1)-Hydroxychlorophyll a; 3-Vinylbacteriochlorophyllide a; 3-Hydroxyethylbacteriochlorophyllide a; 3-Hydroxyethylchlorophyllide a; Bacteriochlorophyllide a; Bacteriochlorophyllide b; 8-Ethyl-12-methyl-3-vinylbacteriochlorophyllide d; Bacteriochlorophyllide d; Bacteriochlorophyllide c; Bacteriochlorophyll d; Bacteriochlorophyll c; Ferritin; 5-Oxo-delta-bilirubin; Geranylgeranyl bacteriochlorophyllide a; Fe-coproporphyrin III; 8,12-Diethyl-3-vinylbacteriochlorophyllide d; 12-Ethyl-8-propyl-3-vinylbacteriochlorophyllide d; 12-Ethyl-8-isobutyl-3-vinylbacteriochlorophyllide d; 8-Ethyl-12-methylbacteriochlorophyllide d; 8,12-Diethylbacteriochlorophyllide d; 12-Ethyl-8-propylbacteriochlorophyllide d; 12-Ethyl-8-isobutylbacteriochlorophyllide d; Geranylgeranyl bacteriochlorophyllide b; Nickel-sirohydrochlorin; Nickel-sirohydrochlorin a,c-diamide; 15,17(3)-Seco-F430-17(3)-acid; Bacteriochlorophyllide e; Biliverdin-IX-delta; Biliverdin-IX-beta; 5-Hydroxybenzimidazole; 12,18-Didecarboxysiroheme; Dihydro-heme d1; Heme d1; 5-Methoxybenzimidazole; 5-Methoxy-6-methylbenzimidazole

[Modules complete in this genome]
Cobalamin biosynthesis, cobyrinate a,c-diamide => cobalamin (M00122)

[Related pathways]
Purine metabolism; Alanine, aspartate and glutamate metabolism; Glycine, serine and threonine metabolism; Riboflavin metabolism
